Organism: Ignatzschineria ureiclastica. Proteins placed by automatic annotation (unreviewed entries).

Sub-pathway: phosphatidylethanolamine from CDP-diacylglycerol
Step 2 of 2: phosphatidylserine decarboxylase (EC 4.1.1.65). Genes: psd (DC083_00050, A0A2U2AG47)
  a 1,2-diacyl-sn-glycero-3-phospho-L-serine + H(+) = a 1,2-diacyl-sn-glycero-3-phosphoethanolamine + CO2 [RHEA:20828]

Pathway: phosphatidylethanolamine biosynthesis (phospholipid metabolism) in Ignatzschineria ureiclastica.
